Pathway: Prodigiosin biosynthesis - Geobacter metallireducens
KEGG pathway gme00333
Organism: Geobacter metallireducens (Prokaryotes > Bacteria > Thermodesulfobacteriota > Geobacter)
Projected from a reference pathway through KEGG orthologs, so not all of it need apply to this organism.
Class: Metabolism > Biosynthesis of other secondary metabolites

Prodiginines are red-pigmented natural antibiotics that are produced as secondary metabolites and have received renewed attention because of potential clinical interests. In Serratia sp. or actinomycetes such as Streptomyces coelicolor, the tripyrrole molecules of prodigiosin and undecylprodigiosin are formed by the condensation of 4-methoxy-2,2'-bipyrrole-5-carbaldehyde and either 2-methyl-3-n-amyl-pyrrole or 2-undecylpyrrole. The Serratia pig gene cluster and the Streptomyces red gene cluster responsible for these biosynthesis pathways have been identified.

Reactions:
* Malonyl-CoA => Dodecanoyl-[acyl-carrier protein]. Malonyl-CoA + Acetyl-CoA <=> Dodecanoyl-[acyl-carrier protein] (R11671). Catalysed by 3-oxoacyl-[acyl-carrier protein] reductase: fabG-2 (Gmet_1601), fabG-1 (Gmet_1694), Gmet_2059; enoyl-[acyl-carrier protein] reductase I: fabI (Gmet_2558); [acyl-carrier-protein] S-malonyltransferase: fabD-2 (Gmet_1600), fabD-1 (Gmet_1691).
